Biotin biosynthesis in Arcticibacterium luteifluviistationis SM1504T

Genome GCF_003258705.1 (Bacteroidota); 4 of 8 orthologous groups present.

- UbiE, Ubiquinone/menaquinone biosynthesis C-methylase UbiE/MenG (COG2226): DJ013_RS01050 (WP_111369946.1, 257 aa), DJ013_RS03915 (WP_111370463.1, 209 aa), DJ013_RS04335 (WP_111370540.1, 238 aa), DJ013_RS05050 (WP_111370667.1, 254 aa), DJ013_RS15395 (WP_111372839.1, 241 aa), DJ013_RS17400 (WP_111373219.1, 330 aa), DJ013_RS19065 (WP_111373521.1, 260 aa), DJ013_RS21105 (WP_162628280.1, 230 aa)
- CypX, Cytochrome P450 (COG2124; EC 1.14.14.46): DJ013_RS00490 (WP_111369852.1, 388 aa)
  a C2-C8-saturated long-chain fatty acyl-[ACP] + 2 reduced [flavodoxin] + 3 O2 = 6-carboxyhexanoyl-[ACP] + a fatty aldehyde + 2 oxidized [flavodoxin] + 3 H2O + 3 H(+)
- BioF, 7-keto-8-aminopelargonate synthetase (COG0156; EC 2.3.1.47): DJ013_RS12265 (WP_111372096.1, 420 aa), DJ013_RS18010 (WP_111373330.1, 394 aa)
  6-carboxyhexanoyl-[ACP] + L-alanine + H(+) = (8S)-8-amino-7-oxononanoate + holo-[ACP] + CO2
- BirA2, Biotin-protein ligase (COG0340; EC 6.3.4.15): DJ013_RS12660 (WP_111372164.1, 253 aa)
  biotin + L-lysyl-[protein] + ATP = N(6)-biotinyl-L-lysyl-[protein] + AMP + diphosphate + H(+)
Not found in this genome: BioW (COG1424), BioA (COG0161), BioD (COG0132), BioB (COG0502)
